Purine biosynthesis in Qingshengfaniella alkalisoli LN3S51

Genome GCF_007855645.1 (Alphaproteobacteria); 17 of 20 orthologous groups present.

- PurF, Glutamine phosphoribosylpyrophosphate amidotransferase (COG0034; EC 2.4.2.14): FPZ52_RS03470 (WP_240804418.1, 492 aa)
  5-phospho-beta-D-ribosylamine + L-glutamate + diphosphate = 5-phospho-alpha-D-ribose 1-diphosphate + L-glutamine + H2O
- PurD, Phosphoribosylamine-glycine ligase (COG0151; EC 6.3.4.13): FPZ52_RS05470 (WP_146364464.1, 422 aa)
  5-phospho-beta-D-ribosylamine + glycine + ATP = N(1)-(5-phospho-beta-D-ribosyl)glycinamide + ADP + phosphate + H(+)
- PurN, Folate-dependent phosphoribosylglycinamide formyltransferase (COG0299; EC 2.1.2.2): FPZ52_RS05805 (WP_146364575.1, 197 aa)
  N(1)-(5-phospho-beta-D-ribosyl)glycinamide + (6R)-10-formyltetrahydrofolate = N(2)-formyl-N(1)-(5-phospho-beta-D-ribosyl)glycinamide + (6S)-5,6,7,8-tetrahydrofolate + H(+)
- PurU, Formyltetrahydrofolate hydrolase (COG0788; EC 3.5.1.10): FPZ52_RS17785 (WP_146366940.1, 294 aa)
  (6R)-10-formyltetrahydrofolate + H2O = (6S)-5,6,7,8-tetrahydrofolate + formate + H(+)
- PurL1, Phosphoribosylformylglycinamidine (FGAM) synthase, synthetase domain (COG0046; EC 6.3.5.3): FPZ52_RS05870 (WP_146364587.1, 719 aa)
  N(2)-formyl-N(1)-(5-phospho-beta-D-ribosyl)glycinamide + L-glutamine + ATP + H2O = 2-formamido-N(1)-(5-O-phospho-beta-D-ribosyl)acetamidine + L-glutamate + ADP + phosphate + H(+)
- PurL2, Phosphoribosylformylglycinamidine (FGAM) synthase, glutamine amidotransferase domain (COG0047; EC 6.3.5.3): FPZ52_RS05760 (WP_146364566.1, 223 aa)
  N(2)-formyl-N(1)-(5-phospho-beta-D-ribosyl)glycinamide + L-glutamine + ATP + H2O = 2-formamido-N(1)-(5-O-phospho-beta-D-ribosyl)acetamidine + L-glutamate + ADP + phosphate + H(+)
- PurS, Phosphoribosylformylglycinamidine (FGAM) synthase, PurS subunit (COG1828; EC 6.3.5.3): FPZ52_RS05765 (WP_146364567.1, 79 aa)
  N(2)-formyl-N(1)-(5-phospho-beta-D-ribosyl)glycinamide + L-glutamine + ATP + H2O = 2-formamido-N(1)-(5-O-phospho-beta-D-ribosyl)acetamidine + L-glutamate + ADP + phosphate + H(+)
- PurM, Phosphoribosylaminoimidazole (AIR) synthetase (COG0150; EC 6.3.3.1): FPZ52_RS05810 (WP_146364576.1, 348 aa)
  2-formamido-N(1)-(5-O-phospho-beta-D-ribosyl)acetamidine + ATP = 5-amino-1-(5-phospho-beta-D-ribosyl)imidazole + ADP + phosphate + H(+)
- PurK, Phosphoribosylaminoimidazole carboxylase (NCAIR synthetase) (COG0026; EC 6.3.4.18): FPZ52_RS01650 (WP_146363089.1, 358 aa)
  5-amino-1-(5-phospho-beta-D-ribosyl)imidazole + hydrogencarbonate + ATP = 5-carboxyamino-1-(5-phospho-D-ribosyl)imidazole + ADP + phosphate + 2 H(+)
- PurE, Phosphoribosylcarboxyaminoimidazole (NCAIR) mutase (COG0041; EC 5.4.99.18): FPZ52_RS01655 (WP_146363092.1, 160 aa)
  5-carboxyamino-1-(5-phospho-D-ribosyl)imidazole + H(+) = 5-amino-1-(5-phospho-D-ribosyl)imidazole-4-carboxylate
- PurC, Phosphoribosylaminoimidazole-succinocarboxamide (SAICAR) synthase (COG0152; EC 6.3.2.6): FPZ52_RS05770 (WP_146364569.1, 253 aa)
  5-amino-1-(5-phospho-D-ribosyl)imidazole-4-carboxylate + L-aspartate + ATP = (2S)-2-[5-amino-1-(5-phospho-beta-D-ribosyl)imidazole-4-carboxamido]succinate + ADP + phosphate + 2 H(+)
- PurB, Adenylosuccinate lyase (COG0015; EC 4.3.2.2): FPZ52_RS04180 (WP_146364004.1, 434 aa), FPZ52_RS05185 (WP_146364358.1, 442 aa)
  (1) N(6)-(1,2-dicarboxyethyl)-AMP = fumarate + AMP. (2) (2S)-2-[5-amino-1-(5-phospho-beta-D-ribosyl)imidazole-4-carboxamido]succinate = 5-amino-1-(5-phospho-beta-D-ribosyl)imidazole-4-carboxamide + fumarate
- PurH, Phosphoribosylaminoimidazolecarboxamide formyltransferase (AICAR transformylase) (COG0138; EC 2.1.2.3): FPZ52_RS10095 (WP_146365311.1, 529 aa)
  (6R)-10-formyltetrahydrofolate + 5-amino-1-(5-phospho-beta-D-ribosyl)imidazole-4-carboxamide = 5-formamido-1-(5-phospho-D-ribosyl)imidazole-4-carboxamide + (6S)-5,6,7,8-tetrahydrofolate
- PurA, Adenylosuccinate synthase (COG0104; EC 6.3.4.4): FPZ52_RS08105 (WP_146364967.1, 430 aa)
  IMP + L-aspartate + GTP = N(6)-(1,2-dicarboxyethyl)-AMP + GDP + phosphate + 2 H(+)
- GuaB, IMP dehydrogenase/GMP reductase (COG0516; EC 1.1.1.205): FPZ52_RS04385 (WP_146364068.1, 484 aa)
  IMP + NAD(+) + H2O = XMP + NADH + H(+)
- GuaA1, GMP synthase, glutamine amidotransferase domain (COG0518; EC 6.3.5.2): FPZ52_RS04370 (WP_146364064.1, 520 aa), FPZ52_RS18000 (WP_146366981.1, 237 aa)
  XMP + L-glutamine + ATP + H2O = GMP + L-glutamate + AMP + diphosphate + 2 H(+)
- GuaA2, GMP synthase, PP-ATPase domain/subunit (COG0519; EC 6.3.5.2): FPZ52_RS04370 (WP_146364064.1, 520 aa)
  XMP + L-glutamine + ATP + H2O = GMP + L-glutamate + AMP + diphosphate + 2 H(+)
Not found in this genome: PurT (COG0027), PurP (COG1759), PurO (COG3363)
